EMBL GEMs Croceicoccus mobilis Ery22: genome-scale metabolic model of Croceicoccus mobilis Ery22
Built automatically with CarveMe from the RefSeq genome (Machado et al. 2018, PMID 30192979).

The model has 1623 reactions, 1185 metabolites and 733 genes. Metabolites by compartment: cytosol 834, periplasm 195, extracellular space 156.
The model file names no subsystems; reactions are grouped by the subsystem or pathway that their identifiers have in BiGG, VMH, KEGG or MetaCyc, so a group may be only a fragment of its pathway.

Subsystems (reactions, genes):
- Exchange and demand reactions: 157, 0
- Cofactor and Prosthetic Group Biosynthesis: 128, 101
- Glycerophospholipid metabolism: 123, 19
- Cell Envelope Biosynthesis: 122, 50
- Transport, Inner Membrane: 116, 33
- Nucleotide Salvage Pathway: 80, 49
- Alternate Carbon Metabolism: 79, 61
- Transport, Outer Membrane Porin: 74, 7
- Transport: 57, 31
- Membrane Lipid Metabolism: 56, 34
- Inorganic Ion Transport and Metabolism: 36, 24
- Arginine and proline metabolism: 34, 28
- Transport, extracellular: 32, 13
- Transport, Outer Membrane: 29, 7
- Murein Recycling: 27, 23
- Valine, leucine, and isoleucine metabolism: 21, 17
- Purine and Pyrimidine Biosynthesis: 20, 18
- Tyrosine, Tryptophan, and Phenylalanine Metabolism: 20, 25
- Oxidative Phosphorylation: 19, 28
- Glycolysis / Gluconeogenesis: 17, 18
- Reactions with no subsystem: 17, 12
- Lysine metabolism: 16, 8
- Methionine Metabolism: 15, 13
- PHAs Metabolism: 14, 2
- Cysteine Metabolism: 13, 25
- Threonine and Lysine Metabolism: 13, 14
- Folate Metabolism: 12, 11
- Histidine metabolism: 12, 16
- Pentose phosphate pathway: 12, 13
- Murein Biosynthesis: 12, 7
- Citric Acid Cycle: 11, 11
- Amino acids and related molecules: 11, 8
- Pyruvate metabolism: 10, 8
- Membrane Metabolism: 10, 2
- Aromatic Compounds Degradation, B Ketoadipate pathway: 8, 7
- Nitrogen metabolism: 8, 7
- Glycine and Serine Metabolism: 8, 8
- 4 hydroxyphenylacetate catabolism: 7, 4
- Anaplerotic Reactions: 7, 8
- Lipids: 6, 4
- Vitamins and Cofactor Biosynthesis: 6, 4
- Alanine and Aspartate Metabolism: 6, 12
- Carbohydrates and related molecules: 6, 3
- Tyrosine metabolism: 5, 6
- Methylglyoxal Metabolism: 5, 7
- Amino Acid Metabolism: 4, 5
- Aromatic Compound degradation: 4, 3
- Valine, leucine and isoleucine degradation: 4, 4
- Fatty acid activation: 4, 6
- Central Metabolism: 4, 7
- Glycine, serine, alanine, and threonine metabolism: 4, 4
- Glycolysis: 3, 1
- Fatty Acid Degradation: 3, 5
- Butanoate metabolism: 3, 4
- Lysine biosynthesis: 3, 2
- TCA cycle: 3, 3
- Sulfur metabolism: 3, 1
- Folate biosynthesis: 3, 2
- Glutamate metabolism: 3, 4
- Glyoxylate Metabolism: 3, 3
- NAD Metabolism: 3, 2
- Nucleotides and nucleic acids: 3, 6
- Propanoate metabolism: 2, 2
- Nucleotide Metabolism: 2, 2
- Nucleotides: 2, 3
- Glycerolipid metabolism: 2, 3
- Redox Metabolism: 2, 4
- Other Amino Acid Metabolism: 2, 4
- Riboflavin metabolism: 2, 3
- Phosphate and sulfur: 2, 0
- Membrane bioenergetics: 2, 0
- Photosynthesis: 2, 1
- Galactose metabolism: 2, 1
- Putative Transporters: 2, 1
- Energy Metabolism: 2, 2
- Biomass and maintenance functions: 2, 2
- Gluconeogenesis: 2, 2
- Respiration: 2, 2
- Glycogen and sucrose metabolism: 2, 1
- Benzoate degradation: 1, 3
- Urea cycle and metabolism of amino groups: 1, 1
- Aminosugars metabolism: 1, 0
- Coenzymes and prosthetic groups: 1, 1
- IMP Biosynthesis: 1, 2
- Ubiquinone Biosynthesis: 1, 1
- Starch metabolism: 1, 1
- Glycine, serine and threonine metabolism: 1, 1
- Alternate Carbon and Nitrogen source, Amines and Polyamines Metabolism: 1, 1
- Pyrimidine metabolism: 1, 1
- Purine metabolism: 1, 0
- Fatty Acid Metabolism: 1, 0
- Fatty acid synthesis: 1, 0
- Methane metabolism: 1, 2
- Respiratory chain: 1, 2
- Glyoxylate and dicarboxylate metabolism: 1, 2
- Glycogen Metabolism: 1, 1
- Calvin cycle/Pentose phosphate pathway: 1, 1
- Terpenoid backbone biosynthesis: 1, 1
- Laminarine Metabolism: 1, 1
- Starch and sucrose metabolism: 1, 1
- Fructose and mannose metabolism: 1, 1
- Polyprenyl Metabolism: 1, 1
- Inositol phosphate metabolism: 1, 0
- 1 2 Propanediol Catabolism: 1, 1
- Inositol Metabolism: 1, 2
- Other: 1, 0
- Glutathione metabolism: 1, 2
- Cofactor Metabolism: 1, 0
- Alanine, aspartate and glutamate metabolism: 1, 0
- Oxidoreduction of electron transfer metabolites: 1, 1
- SUCC transport: 1, 1
- Cofactor and Prosthetic Group Metabolism: 1, 2
- Tryptophan metabolism: 1, 2
- Aminosugar metabolism: 1, 1

Biomass reaction Biomass reaction: 0.000215957 10-Formyltetrahydrofolate + 0.497466 L-Alanine + 0.000215957 S-Adenosyl-L-methionine + 0.286451 L-Arginine + 0.233442 L-Asparagine + 0.233442 L-Aspartate + 52.4155 ATP + 0.00504062 Calcium + 0.00504062 Chloride + 0.000557809 Coenzyme A + 9.68419e-05 Co2+ + 0.129292 CTP + 0.000686609 Cu2+ + 0.0886878 L-Cysteine + 0.0253397 DATP + 0.0261638 DCTP + 0.0261638 DGTP + 0.0253397 DTTP + 0.000215957 Flavin adenine dinucleotide oxidized + 0.00650293 Fe2+ + 0.00756142 Fe3+ + 0.254849 L-Glutamine + 0.254849 L-Glutamate + 0.59329 Glycine + 0.208303 GTP + 47.0666 H2O + 0.0917461 L-Histidine + 0.281354 L-Isoleucine + 0.189029 Potassium + 0.436303 L-Leucine + 0.332324 L-Lysine + 0.148832 L-Methionine + 0.00840103 Magnesium + 0.000215957 5,10-Methylenetetrahydrofolate + 0.000669178 Mn2+ + 9.68419e-05 Menaquinol 8 + 0.00177318 Nicotinamide adenine dinucleotide + 0.000432883 Nicotinamide adenine dinucleotide phosphate + 0.179414 L-Phenylalanine + 0.214074 L-Proline + 0.000215957 Pyridoxal 5'-phosphate + 0.000215957 Riboflavin + 0.208977 L-Serine + 0.004201 Sulfate + 0.000215957 5,6,7,8-Tetrahydrofolate + 0.000215957 Thiamine diphosphate + 0.245675 L-Threonine + 0.0550478 L-Tryptophan + 0.133541 L-Tyrosine + 0.0968419 Undecaprenyl-diphospho-N-acetylmuramoyl-(N-acetylglucosamine)-L-ala-D-glu-meso-2,6-diaminopimeloyl-D-ala-D-ala + 0.139553 UTP + 0.409798 L-Valine + 0.000330231 Zinc => 52.2462 ADP + 52.2462 H+ + 52.242 Phosphate + 0.749462 Diphosphate